Prostaglandin and leukotriene metabolism in senescence
Organism: Gallus gallus. WikiPathways WP5122.
This pathway was inferred from Homo sapiens pathway WP5122.gpml (WP5122_r138709) with a 84.0% conversion rate.
Classified as: leukotriene metabolic pathway; cellular senescence pathway; aging pathway; prostaglandin metabolic pathway

Prostaglandins are active lipid molecules that are shown to have a great impact on cellular senescence (Wiley et al., 2021). Prostaglandins are derived from arachidonic acid, which is cleaved by the enzyme cytosolic phospholipase A2 (cPLA2) from the membrane phospholipids (Yang et al., 2011). 

The cyclooxygenase 2 (COX-2)-prostaglandin E2 (PGE2) pathway takes part in the induction, as well as the maintenance of senescence. COX-2 is the inducing enzyme which causes the conversion of AA into PGH2 and PGG2, which are then readily converted into PGF2⍺, PGD2, PGE2, PGI2, and TxA2 through prostaglandin synthases (Cormenier et al., 2017; Martien et al., 2013). The produced active prostaglandins can then act on intracellular receptors and trigger a downward signalling cascade, leading to the stimulation or inhibition of cAMP or the stimulation of Ca2+. The cAMP-dependent pathway leads to the stimulation of the insulin-like growth factor binding protein 5 (IGFBP5) production, which then also activates p53. P53 activation reinforces senescence by stimulating the expression of COX mRNA, thus creating a positive feedback loop (Yang et al., 2011).

Two important active prostaglandins, namely dihomo-15d-PGJ2 and 15d-PGJ2 are highly elevated in senescent cells and induce COX-1 and 2, PTGES and PTGDS production through the activation of RAS and subsequently p53, reinforcing the positive feedback loop. Dihomo-15d-PGJ2 is the most highly elevated senescence-associated prostaglandin and is produced by the elongation of arachidonic acid into adrenic acid, which is then enzymatically converted to yield the prostaglandin. 15d-PGJ2 on the other hand is produced through the dehydration of the active prostaglandin PGD2. In addition, RAS stimulates the secretion of SASP factors, which can consequently affect surrounding cells (Wiley et al., 2021).

Leukotrienes play an important role in the pathogenesis of inflammation. Just like prostaglandins, leukotrienes are synthesized from arachidonic acid that was cleaved from the membrane phospholipids (Wiley et al., 2019). ALOX12, ALOX15, ALOX5AP, LTC4S, LTA4H, ALOX15B and ALOX5, which are enzymes that conversion of arachidonic acid to either leukotriene A4 (LT4A) or Arachidonic acid 5-hydroperoxide (5-HPETE), are upregulated in senescence (Wiley et al., 2019; Häfner et al., 2019). The produced LTA4 can be converted into LTB4 or LTC4. LTC4 can then be consecutively cleaved into LTD4 and LTE4 (Suryadevara et al., 2020). All the mentioned leukotrienes are increased in cellular senescence and are thought to be part of the SASP (Lin & Xu, 2020).

LTD4 is of particular importance in cellular senescence due to its increased interaction with the cysteinyl leukotriene receptor 1 (CysLT1R) (Wei et al., 2018; Song et al., 2019). This interaction has various consequences, such as the release of intracellular Ca2+, an increase of p21 and it also inhibits sirtuin 1 (SIRT1). SIRT1 regulates the cell cycle by inhibiting the phosphorylation of p53 and the release of various cytokines (Wei et al., 2018). Therefore, it increases the release of pro-inflammatory cytokines and induce cellular senescence via the activation of p53 (Song et al., 2019).

ALOX5 contributes to an increase in reactive oxygen species (ROS) (Catalano et al., 2005; Menna et al., 2010). These ROS are thought to activate p53 which binds to ALOX5 and further increases its action (Häfner et al., 2019). Moreover, ALOX5 uses Ca2+ as a cofactor and its increased intracellular concentration further promotes ALOX5's action (Menna et al., 2010). LTB4 is also stimulates the production of ROS. ALOX5 then stimulates the phosphorylation of p53 and activates p21 (Menna et al., 2010; Catalano et al., 2005). This then causes the dephosphorylation of the retinoblastoma protein (RB1). As a consequence, senescence is induced (Catalano et al., 2005).

Prostaglandin pathway in senescence.

Steps of the pathway:
- Stress stimulates [Senescence] (PMID 31687975)
- [Senescence] stimulates MAPK11 (PMID 31687975)
- [Senescence] stimulates (ALOX5AP, LTC4S, LTA4H, ALOX15B, ALOX15, ALOX12) (PMID 31687975)
- Membrane phospholipids cleaves Arachidonic acid (catalysed by PLA2G4A {P}; PMID 31687975)
- Arachidonic acid -> Adrenic acid (PMID 33811820)
- Arachidonic acid => (5-HPETE, LTA4) (catalysed by ALOX5, (ALOX5AP, LTC4S, LTA4H, ALOX15B, ALOX15, ALOX12); PMID 31687975, 15616590)
- Arachidonic acid => (PGH2, PGG2) (catalysed by (PTGES, PTGDS, PTGS1, PTGS2); PMID 28803844, 33811820)
- Adrenic acid -> dihomo-15d-PGJ2 (PMID 33811820)
- dihomo-15d-PGJ2 stimulates (H-RAS, KRAS, N-RAS) (PMID 33811820)
- (H-RAS, KRAS, N-RAS) stimulates TP53 {?}
- (H-RAS, KRAS, N-RAS) stimulates [Senescence associated secretory phenotype] (PMID 33811820)
- TP53 {?} -> (PTGES, PTGDS, PTGS1, PTGS2) (PMID 33811820)
- (PTGES, PTGDS, PTGS1, PTGS2) stimulates dihomo-15d-PGJ2 (PMID 33811820)
- (PGH2, PGG2) => (PGI2, PGE2, TXA2, PGD2, PGF2a) (catalysed by (PTGDS, PTGES, PTGIS, TBXAS1, PRXL2B); PMID 28803844)
- PLA2G4A => PLA2G4A {P} (stimulated by MAPK11; PMID 31687975)
- LTA4 => LTB4 (PMID 32549377)
- LTA4 => LTC4 (PMID 32549377)
- LTA4 stimulates [Senescence associated secretory phenotype] (PMID 33324646)
- LTB4 stimulates ROS (PMID 15616590)
- LTB4 stimulates [Senescence associated secretory phenotype] (PMID 33324646)
- ROS stimulates TP53 {P} (PMID 30930090)
- TP53 {P} stimulates [Senescence] (PMID 29587204)
- TP53 {P} binds ALOX5 (PMID 30930090)
- TP53 {P} stimulates CDKN1A (PMID 29587204, 15616590)
- ALOX5 stimulates ROS (PMID 15616590)
- ALOX5 stimulates CDKN1A (PMID 20388082, 29587204)
- LTC4 stimulates [Senescence associated secretory phenotype] (PMID 33324646)
- LTC4 cleaves LTD4 (PMID 32549377)
- LTD4 binds CYSLTR1 (PMID 29587204)
- LTD4 stimulates [Senescence associated secretory phenotype] (PMID 33324646)
- LTD4 cleaves LTE4 (PMID 32549377)
- CYSLTR1 stimulates Ca2+ (PMID 29587204)
- CYSLTR1 -| SIRT1 (PMID 29587204)
- CYSLTR1 stimulates CDKN1A (PMID 29587204)
- Ca2+ stimulates ALOX5 (PMID 20388082)
- LTE4 stimulates [Senescence associated secretory phenotype] (PMID 33324646)
- TP53 => TP53 {P} (inhibited by SIRT1; stimulated by ALOX5; PMID 20388082, 15616590, 29587204)
- RB1 {P} => RB1 (stimulated by CDKN1A; PMID 15616590)
- RB1 stimulates [Senescence] (PMID 15616590)
- PGD2 -> 15d-PGJ2 (PMID 33811820)
- 15d-PGJ2 stimulates (H-RAS, KRAS, N-RAS) (PMID 33811820)
- 15d-PGJ2 -> (PTGES, PTGDS, PTGS1, PTGS2) (PMID 33811820)
- PGE2 stimulates (PTGER2, PTGER1, PTGER3, PTGER4) (PMID 28803844)
- PTGER2 stimulates GNAS (PMID 28803844)
- GNAS stimulates ADCY3 (PMID 28803844)
- ADCY3 stimulates cAMP (PMID 28803844)
- cAMP stimulates IGFBP5 (PMID 21191810)
- IGFBP5 stimulates TP53 {?} (PMID 21191810)
- PTGER4 stimulates GNAS (PMID 28803844)
- PTGER3 stimulates GNAI1 (PMID 28803844)
- GNAI1 -| ADCY3 (PMID 28803844)
- ADCY3 -| cAMP (PMID 28803844)
- PTGER1 stimulates GNAQ (PMID 28803844)
- GNAQ stimulates PLC (PMID 28803844)
- PLC stimulates Ca2+ (PMID 28803844)

Gene products (28): PTGES, ADCY3, PLA2G4A, GNAS, IGFBP5, PTGER2, PTGDS, PTGS1, MAPK11, PTGS2, TBXAS1, PTGER3, PTGER4, GNAI1, GNAQ, ALOX5AP, ALOX5, LTC4S, LTA4H, ALOX15B, CDKN1A, RB1, ALOX15, SIRT1, CYSLTR1, H-RAS, KRAS, N-RAS

Small molecules: PGH2, dihomo-15d-PGJ2, ROS, PGI2, PGE2, TXA2, PGG2, Adrenic acid, Arachidonic acid, Membrane phospholipids, PGD2, cAMP, 15d-PGJ2, PGF2a, Ca2+, LTB4, 5-HPETE, LTD4, TP53, LTA4, LTE4, LTC4

Linked pathways: Senescence; Senescence associated secretory phenotype
Diagram labels: RAS; Extracellular
Notes on components:
- ADCY3: "Adenylate cyclase" originally
- PLA2G4A: "Cytosolic phospholipase A2" originally
- GNAS: "Gs" originally
- PLA2G4A {P}: "Cytosolic phospholipase A2" originally
- PTGER2: "EP2 (extracellular)" originally
- PTGS1: "COX-1" originally
- MAPK11: "p38 MAPK" originally
- PTGS2: "COX-2" originally
- PTGDS: "PGD synthase" originally
- PTGIS: "PGI synthase" originally
- TBXAS1: "TxA synthase" originally
- PRXL2B: "PGF synthase" originally
- PTGER1: "EP1 (extracellular)" originally
- PTGER3: "EP3 (extracellular)" originally
- PTGER4: "EP4 (extracellular)" originally
- GNAI1: "Gi" originally
- GNAQ: "Gq" originally
- CDKN1A: "p21" originally
References:
- Menna C et al. (2010) Lipoxygenase inhibitors for cancer prevention: promises and risks. Curr Pharm Des. PMID 20388082
- Lin Y et al. (2020) Fibroblast Senescence in Idiopathic Pulmonary Fibrosis. Front Cell Dev Biol. PMID 33324646
- Cormenier J et al. (2018) The ATF6α arm of the Unfolded Protein Response mediates replicative senescence in human fibroblasts through a COX2/prostaglandin E2intracrine pathway. Mech Ageing Dev. PMID 28803844
- Yang HH et al. (2011) Involvement of IGF binding protein 5 in prostaglandin E(2)-induced cellular senescence in human fibroblasts. Biogerontology. PMID 21191810
- Wei J et al. (2018) Leukotriene D4 induces cellular senescence in osteoblasts. Int Immunopharmacol. PMID 29587204
- Häfner AK et al. (2019) Beyond leukotriene formation-The noncanonical functions of 5-lipoxygenase. Prostaglandins Other Lipid Mediat. PMID 30930090
- Wiley CD et al. (2019) Secretion of leukotrienes by senescent lung fibroblasts promotes pulmonary fibrosis. JCI Insight. PMID 31687975
- Catalano A et al. (2005) 5-Lipoxygenase regulates senescence-like growth arrest by promoting ROS-dependent p53 activation. EMBO J. PMID 15616590
- Wiley CD et al. (2021) Oxylipin biosynthesis reinforces cellular senescence and allows detection of senolysis. Cell Metab. PMID 33811820
- Suryadevara V et al. (2020) Lipid Mediators Regulate Pulmonary Fibrosis: Potential Mechanisms and Signaling Pathways. Int J Mol Sci. PMID 32549377